EMBL GEMs Nocardiopsis halotolerans DSM 44410: Redox Metabolism
Organism: Nocardiopsis halotolerans DSM 44410
3 reactions and 6 genes.
The model file names no subsystems; reactions are grouped by the subsystem or pathway that their identifiers have in BiGG, VMH, KEGG or MetaCyc, so a group may be only a fragment of its pathway.

- Formaldehyde + H2O + Nicotinamide adenine dinucleotide → Formate + 2 H+ + Nicotinamide adenine dinucleotide - reduced in the cytosol. Aldehyde dehydrogenase  formaldehyde  NAD (EC 1.2.1.46), encoded by WP_017568817.1 or WP_017569195.1 or WP_017570683.1 or WP_017572266.1 or WP_083922106.1.
- Mycothiol (reduced) + Bimane → 2 H+ + Bimane conjugated mycothiol (mtb) in the cytosol. BMNMSHS, no gene assigned.
- ATP + L-Cysteine + 1D-myo-inositol 2-deoxy-D-glucopyranoside → AMP + 2 H+ + Diphosphate + Cys-1D-myo-inositol 2-deoxy-D-glucopyranoside in the cytosol. Cys-1D-myo-inositol 2-deoxy-D-glucopyranoside synthase, encoded by WP_083922140.1.